Organism: Rattus norvegicus (translated from human by orthology)
Evidence: text mining, prediction, high-throughput screens or automatic expansion of pathway diagrams; not curated as such by hand

Text-mined or predicted regulation:
Irf1 induces transcription of [this gene product] [ExTRI, GEREDB; PMID 11180100, 11948692, 15467738, 16135520, 17725714, 7637809, 9931097]
A6IUK8 induces transcription of [this gene product] [ExTRI, GEREDB; PMID 16135520, 17725714]
Tp63 (Tumor protein 63) induces transcription of [this gene product] [ExTRI; PMID 16103071, 23703390]
A6K6Z2 induces transcription of [this gene product] [GEREDB; PMID 20211690]
Bcl6 induces transcription of [this gene product] [ExTRI; PMID 20630860]
Egr1 represses transcription of [this gene product] [ExTRI, GEREDB, PAZAR, DoRothEA confidence D; PMID 20635349]
Irf2 induces transcription of [this gene product] [ExTRI; PMID 17339457]
Jun (Transcription factor Jun) induces transcription of [this gene product] [ExTRI; PMID 7862133]
Mafa (Transcription factor MafA) induces transcription of [this gene product] [ExTRI; PMID 8584024]
Myc (Myc proto-oncogene protein) induces transcription of [this gene product] [ExTRI; PMID 24350981]
Nfe2l2 (Nuclear factor erythroid 2-related factor 2) induces transcription of [this gene product] [ExTRI; PMID 15790560]
Nfya induces transcription of [this gene product] [ExTRI; PMID 20630860]
Nr0b2 (Nuclear receptor subfamily 0 group B member 2) induces transcription of [this gene product] [ExTRI; PMID 10022928]
Ssrp1 (FACT complex subunit SSRP1) induces transcription of [this gene product] [ExTRI; PMID 17725714]
Transcription factors without a cited paper, each regulates transcription of [this gene product]: Ep300 [ENCODE-distal]; Hnf4a [PAZAR, DoRothEA confidence D]; Spi1 [ARACNe-GTEx, PAZAR, DoRothEA confidence D]

Target: A6KQJ8
Identifier: A6KQJ8